One subsystem of Gut microbiome atlas model msp_0034, a genome-scale metabolic model of [Faecalibacterium] sp. CAG:74 (metagenomic species pangenome msp_0034): 11 reactions.
The model file names no subsystems; reactions are grouped by the subsystem or pathway that their identifiers have in BiGG, VMH, KEGG or MetaCyc, so a group may be only a fragment of its pathway.

reaction | equation | compartment | EC | gene rule | PMID
5,10-methylenetetrahydrofolate:NADP+ oxidoreductase | NADP + 5-10-Methylenetetrahydrofolate <=> NADPH + 5-10-Methenyltetrahydrofolate | cytosol | 1.5.1.5 | - | -
5,10-Methenyltetrahydrofolate 5-hydrolase(decyclizing) | H2O + 5-10-Methenyltetrahydrofolate <=> H+ + 10-Formyltetrahydrofolate | cytosol | 3.5.4.9, 6.3.4.3 | - | -
10-Formyltetrahydrofolate:L-methionyl-tRNA N-formyltransferase | 10-Formyltetrahydrofolate + L-Methionyl-tRNA => H+ + Tetrahydrofolate + N-Formylmethionyl-tRNA | cytosol | 2.1.2.9 | - | -
Formate:tetrahydrofolate ligase (ADP-forming) | ATP + Formate + Tetrahydrofolate => ADP + Phosphate + 10-Formyltetrahydrofolate | cytosol | 3.5.4.9, 6.3.4.3 | - | -
5,6,7,8-Tetrahydrofolate:NAD+ oxidoreductase | 2 NAD + Tetrahydrofolate <=> 2 NADH + 2 H+ + Folate | cytosol | 1.5.1.3 | - | -
rxn03005 | H2O + 5-10-Methenyltetrahydrofolate + GAR => 2 H+ + Tetrahydrofolate + N-Formyl-GAR | cytosol | 2.1.2.2 | - | -
5-methyltetrahydrofolate:NADP+ oxidoreductase | NADPH + H+ + 5-10-Methylenetetrahydrofolate => NADP + 5-Methyltetrahydrofolate | cytosol | 1.5.1.20, 1.7.99.5 | - | -
5-Formyltetrahydrofolate cyclo-ligase (ADP-forming) | ATP + 5-Formyltetrahydrofolate => ADP + Phosphate + 5-10-Methenyltetrahydrofolate | cytosol | 6.3.3.2 | - | -
5-Formiminotetrahydrofolate ammonia-lyase (cyclizing) | 2 H+ + 5-Formiminotetrahydrofolate => NH3 + 5-10-Methenyltetrahydrofolate | cytosol | 4.3.1.4 | - | -
5-Formyltetrahydrofolate:L-glutamate N-formiminotransferase | L-Glutamate + 5-Formyltetrahydrofolate => H+ + Tetrahydrofolate + N-Formyl-L-glutamate | cytosol | 2.1.2.5 | - | -
5-methyltetrahydrofolate:NAD+ oxidoreductase | NADH + H+ + 5-10-Methylenetetrahydrofolate => NAD + 5-Methyltetrahydrofolate | cytosol | 1.5.1.20 | - | -

Subsystem: One carbon pool by folate